EMBL GEMs Streptomyces radiopugnans CGMCC 4 3519: Glycerolipid metabolism
Organism: Streptomyces radiopugnans CGMCC 4 3519
3 reactions and 4 genes.
The model file names no subsystems; reactions are grouped by the subsystem or pathway that their identifiers have in BiGG, VMH, KEGG or MetaCyc, so a group may be only a fragment of its pathway.

reaction | equation | compartment | EC | gene rule | PMID
ALCD19y: Alcohol dehydrogenase  glycerol  NADP | D-Glyceraldehyde + H+ + NADPH => Glycerol + NADP+ | cytosol | 1.1.1.72 | WP_093658978.1 or WP_093663297.1 | -
DHAK: Dihydroxyacetone kinase | ATP + Dihydroxyacetone => ADP + Dihydroxyacetone phosphate + H+ | cytosol | 2.7.1.29 | WP_093656655.1 | -
GLYALDDr: D-Glyceraldehyde dehydrogenase | D-Glyceraldehyde + H2O + NAD+ => (R)-Glycerate + 2 H+ + NADH | cytosol | 1.2.1.3 | WP_093661654.1 | -